Pathway: Ubiquinone and other terpenoid-quinone biosynthesis - Acinetobacter lwoffii
KEGG pathway alw00130
Organism: Acinetobacter lwoffii (Prokaryotes > Bacteria > other Gammaproteobacteria > Acinetobacter)
The steps and any description are KEGG's general ones. This genome's genes are matched to them by orthology.
Class: Metabolism > Metabolism of cofactors and vitamins

Ubiquinone (UQ), also called coenzyme Q, and plastoquinone (PQ) are electron carriers in oxidative phosphorylation and photosynthesis, respectively. The quinoid nucleus of ubiquinone is derived from the shikimate pathway; 4-hydroxybenzoate is directly formed from chorismate in bacteria, while it can be formed from either chorismate or tyrosine in yeast. The following biosynthesis of terpenoid moiety involves reactions of prenylation, decarboxylation, and three hydroxylations alternating with three methylations. The order of these reactions are somewhat different between bacteria and yeast. Phylloquinone (vitamin K1), menaquinone (vitamin K2), and tocopherol (vitamin E) are fat-soluble vitamins. Phylloquinone is a compound present in all photosynthetic plants serving as a cofactor for photosystem I-mediated electron transport. Menaquinone is an obligatory component of the electron-transfer pathway in bacteria.

## Ubiquinone biosynthesis, prokaryotes, chorismate (+ polyprenyl-PP) => ubiquinol (module M00117, partly present)
1) Chorismate <=> 4-Hydroxybenzoate. 4-Hydroxybenzoate + Pyruvate <=> Chorismate (R01302, EC 4.1.3.40). Catalysed by chorismate lyase: FOB21_15170.
2) 4-Hydroxybenzoate + all-trans-Polyprenyl diphosphate => 4-Hydroxy-3-polyprenylbenzoate. all-trans-Polyprenyl diphosphate + 4-Hydroxybenzoate <=> 4-Hydroxy-3-polyprenylbenzoate + Diphosphate (R05000, EC 2.5.1.39). Catalysed by 4-hydroxybenzoate polyprenyltransferase: FOB21_15175.
3) 4-Hydroxy-3-polyprenylbenzoate => 2-Polyprenylphenol. Reaction R04985. No gene is listed for this step.
4) 2-Polyprenylphenol => 2-Polyprenyl-6-hydroxyphenol. 2-Polyprenylphenol + NADPH + H+ + Oxygen <=> 2-Polyprenyl-6-hydroxyphenol + NADP+ + H2O (R08768, EC 1.14.13.240). Catalysed by 2-polyprenylphenol 6-hydroxylase: FOB21_14775.
5) 2-Polyprenyl-6-hydroxyphenol => 2-Polyprenyl-6-methoxyphenol. 2-Polyprenyl-6-hydroxyphenol + S-Adenosyl-L-methionine <=> 2-Polyprenyl-6-methoxyphenol + S-Adenosyl-L-homocysteine (R08769, EC 2.1.1.222). Catalysed by 2-polyprenyl-6-hydroxyphenyl methylase / 3-demethylubiquinone-9 3-methyltransferase: ubiG (FOB21_10240).
6) 2-Polyprenyl-6-methoxyphenol => 2-Methoxy-6-all-trans-polyprenyl-1,4-benzoquinol. 2-Polyprenyl-6-methoxyphenol + Oxygen <=> 2-Methoxy-6-all-trans-polyprenyl-1,4-benzoquinol + H2O (R12658, EC 1.14.13.-). Catalysed by 2-octaprenyl-6-methoxyphenol hydroxylase: ubiH (FOB21_14770).
7) 2-Methoxy-6-all-trans-polyprenyl-1,4-benzoquinol => 5-Methoxy-2-methyl-3-(all-trans-polyprenyl)benzene-1,4-diol. S-Adenosyl-L-methionine + 2-Methoxy-6-all-trans-polyprenyl-1,4-benzoquinol <=> S-Adenosyl-L-homocysteine + 5-Methoxy-2-methyl-3-(all-trans-polyprenyl)benzene-1,4-diol (R09737, EC 2.1.1.201). Catalysed by demethylmenaquinone methyltransferase / 2-methoxy-6-polyprenyl-1,4-benzoquinol methylase: ubiE (FOB21_11415).
8) 5-Methoxy-2-methyl-3-(all-trans-polyprenyl)benzene-1,4-diol => 3-Demethylubiquinol. 5-Methoxy-2-methyl-3-(all-trans-polyprenyl)benzene-1,4-diol + Reduced acceptor + Oxygen <=> 3-Demethylubiquinol + Acceptor + H2O (R12067, EC 1.14.99.60). Catalysed by 3-demethoxyubiquinol 3-hydroxylase: coq7 (FOB21_02665).
9) 3-Demethylubiquinol => Ubiquinol. S-Adenosyl-L-methionine + 3-Demethylubiquinol <=> S-Adenosyl-L-homocysteine + Ubiquinol (R12657, EC 2.1.1.64). Catalysed by 2-polyprenyl-6-hydroxyphenyl methylase / 3-demethylubiquinone-9 3-methyltransferase: ubiG.

## Further reactions
* Demethylmenaquinol => Menaquinol. Demethylmenaquinol + S-Adenosyl-L-methionine <=> Menaquinol + S-Adenosyl-L-homocysteine (R09736, EC 2.1.1.163). Catalysed by demethylmenaquinone methyltransferase / 2-methoxy-6-polyprenyl-1,4-benzoquinol methylase: ubiE.
* Phylloquinone => Phylloquinol. Phylloquinone + NADH + H+ <=> Phylloquinol + NAD+ (R03816, EC 1.6.5.2). Catalysed by NAD(P)H dehydrogenase (quinone): FOB21_05545, wrbA (FOB21_07295).
* Links 2-Polyprenyl-3-methyl-6-methoxy-1,4-benzoquinone and 2-Polyprenyl-3-methyl-5-hydroxy-6-methoxy-1,4-benzoquinone. 2-Polyprenyl-3-methyl-6-methoxy-1,4-benzoquinone + Reduced acceptor + Oxygen <=> 2-Polyprenyl-3-methyl-5-hydroxy-6-methoxy-1,4-benzoquinone + Acceptor + H2O (R08775, EC 1.14.13.-). Catalysed by 3-demethoxyubiquinol 3-hydroxylase: coq7.
* Menaquinone => Menaquinol. Menaquinone + H+ + NADH <=> Menaquinol + NAD+ (R02964, EC 1.6.5.2). Catalysed by NAD(P)H dehydrogenase (quinone): FOB21_05545, wrbA.
* 2-Polyprenyl-6-methoxyphenol + Oxygen <=> 2-Polyprenyl-6-methoxy-1,4-benzoquinone + H2O (R08773, EC 1.14.13.-). Catalysed by 2-octaprenyl-6-methoxyphenol hydroxylase: ubiH.
* 2-Polyprenyl-6-methoxy-1,4-benzoquinone + S-Adenosyl-L-methionine <=> 2-Polyprenyl-3-methyl-6-methoxy-1,4-benzoquinone + S-Adenosyl-L-homocysteine (R08774). Catalysed by demethylmenaquinone methyltransferase / 2-methoxy-6-polyprenyl-1,4-benzoquinol methylase: ubiE.
